A KEGG organism pathway
Organism: Moraxella nasovis (Prokaryotes > Bacteria > other Gammaproteobacteria > Moraxella)
The steps and any description are KEGG's general ones. This genome's genes are matched to them by orthology.

Genes:
hfq (LU293_08675): RNA chaperone Hfq [K03666]
LU293_04600: chorismate-binding protein [K01657; EC 4.1.3.27]
LU293_01050: aminodeoxychorismate/anthranilate synthase component II [K01658; EC 4.1.3.27]
LU293_04595: aminodeoxychorismate/anthranilate synthase component II [K01658; EC 4.1.3.27]
LU293_01105: 3-deoxy-7-phosphoheptulonate synthase [K01626; EC 2.5.1.54]
LU293_02055: AMP-binding protein [K01897; EC 6.2.1.3]
LU293_06160: transcriptional repressor [K09823]
ribA (LU293_07285): GTP cyclohydrolase II [K01497; EC 3.5.4.25]
ribD (LU293_05075): bifunctional diaminohydroxyphosphoribosylaminopyrimidine deaminase/5-amino-6-(5-phosphoribosylamino)uracil reductase RibD [K11752; EC 3.5.4.26, 1.1.1.193]
LU293_08640: efflux transporter outer membrane subunit [K18139]
LU293_09050: ABC transporter substrate-binding protein [K15580]
oppB (LU293_09045): oligopeptide ABC transporter permease OppB [K15581]
oppC (LU293_09040): oligopeptide ABC transporter permease OppC [K15582]
oppD (LU293_09035): oligopeptide ABC transporter ATP-binding protein OppD [K15583]
oppF (LU293_09030): murein tripeptide/oligopeptide ABC transporter ATP binding protein OppF [K10823]
yidC (LU293_05060): membrane protein insertase YidC [K03217]
secE (LU293_06365): preprotein translocase subunit SecE [K03073]
secG (LU293_05565): preprotein translocase subunit SecG [K03075]
secY (LU293_03040): preprotein translocase subunit SecY [K03076]
yajC (LU293_09125): preprotein translocase subunit YajC [K03210]
secA (LU293_06595): preprotein translocase subunit SecA [K03070; EC 7.4.2.8]
ftsY (LU293_01380): signal recognition particle-docking protein FtsY [K03110]
secB (LU293_07710): protein-export chaperone SecB [K03071]
ffh (LU293_00750): signal recognition particle protein [K03106; EC 3.6.5.4]

Name of this pathway: Quorum sensing - Moraxella nasovis
KEGG pathway mns02024
Class: Cellular Processes > Cellular community - prokaryotes
